# CHRNA10
Organism: Homo sapiens
Evidence: text mining, prediction, high-throughput screens or automatic expansion of pathway diagrams; not curated as such by hand
Identifier: Q9GZZ6
Protein name: Neuronal acetylcholine receptor subunit alpha-10

Text-mined or predicted regulation:
- SOX10 (Transcription factor SOX-10) induces transcription of CHRNA10 [ExTRI; PMID 10559384]
- Transcription factors without a cited paper, each regulates transcription of CHRNA10: EGR1 [PAZAR, DoRothEA confidence D]